A KEGG organism pathway
Organism: Actinobacillus succinogenes (Prokaryotes > Bacteria > other Gammaproteobacteria > Actinobacillus)
Derived from the reference map by orthology, which does not show that the pathway is active here.

## Reaction sequence 1
(1) GTP => 2,5-Diamino-6-(5-phospho-D-ribosylamino)pyrimidin-4(3H)-one. GTP + 4 H2O <=> Formate + 2,5-Diamino-6-(5-phospho-D-ribosylamino)pyrimidin-4(3H)-one + 2 Orthophosphate (R00425, EC 3.5.4.25). Catalysed by GTP cyclohydrolase II: Asuc_1502.
(2) 2,5-Diamino-6-(5-phospho-D-ribosylamino)pyrimidin-4(3H)-one => 5-Amino-6-(5'-phosphoribosylamino)uracil. 2,5-Diamino-6-(5-phospho-D-ribosylamino)pyrimidin-4(3H)-one + H2O <=> 5-Amino-6-(5'-phosphoribosylamino)uracil + Ammonia (R03459, EC 3.5.4.26). Catalysed by diaminohydroxyphosphoribosylaminopyrimidine deaminase / 5-amino-6-(5-phosphoribosylamino)uracil reductase: Asuc_1368.
(3) 5-Amino-6-(5'-phosphoribosylamino)uracil => 5-Amino-6-(5'-phospho-D-ribitylamino)uracil. 5-Amino-6-(5'-phospho-D-ribitylamino)uracil + NADP+ <=> 5-Amino-6-(5'-phosphoribosylamino)uracil + NADPH + H+ (R03458, EC 1.1.1.193). Catalysed by diaminohydroxyphosphoribosylaminopyrimidine deaminase / 5-amino-6-(5-phosphoribosylamino)uracil reductase: Asuc_1368.
(4) 5-Amino-6-(5'-phospho-D-ribitylamino)uracil => 5-Amino-6-(1-D-ribitylamino)uracil. 5-Amino-6-(5'-phospho-D-ribitylamino)uracil + H2O <=> 5-Amino-6-(1-D-ribitylamino)uracil + Orthophosphate (R07280, EC 3.1.3.104). Catalysed by FMN hydrolase / 5-amino-6-(5-phospho-D-ribitylamino)uracil phosphatase: Asuc_1975.
(5) New starting compound: D-Ribulose 5-phosphate => L-3,4-Dihydroxybutan-2-one 4-phosphate. D-Ribulose 5-phosphate <=> L-3,4-Dihydroxybutan-2-one 4-phosphate + Formate (R07281, EC 4.1.99.12). Catalysed by 3,4-dihydroxy 2-butanone 4-phosphate synthase: Asuc_0177, Asuc_0488.
(6) 5-Amino-6-(1-D-ribitylamino)uracil + L-3,4-Dihydroxybutan-2-one 4-phosphate => 6,7-Dimethyl-8-(D-ribityl)lumazine. 5-Amino-6-(1-D-ribitylamino)uracil + L-3,4-Dihydroxybutan-2-one 4-phosphate <=> 6,7-Dimethyl-8-(D-ribityl)lumazine + 2 H2O + Orthophosphate (R04457, EC 2.5.1.78). Catalysed by 6,7-dimethyl-8-ribityllumazine synthase: Asuc_1488.
(7) 6,7-Dimethyl-8-(D-ribityl)lumazine => Riboflavin. 2 6,7-Dimethyl-8-(D-ribityl)lumazine <=> Riboflavin + 5-Amino-6-(1-D-ribitylamino)uracil (R00066, EC 2.5.1.9). Catalysed by riboflavin synthase: Asuc_1175.
(8) Riboflavin => FMN. ATP + Riboflavin <=> ADP + FMN (R00549, EC 2.7.1.26). Catalysed by riboflavin kinase / FMN adenylyltransferase: Asuc_1877.
(9) FMN => FAD. ATP + FMN <=> Diphosphate + FAD (R00161, EC 2.7.7.2). Catalysed by riboflavin kinase / FMN adenylyltransferase: Asuc_1877.

## Further reactions
  FMN => Riboflavin. FMN + H2O <=> Riboflavin + Orthophosphate (R00548, EC 3.1.3.102, 3.1.3.2). Catalysed by acid phosphatase (class B): Asuc_1410; FMN hydrolase / 5-amino-6-(5-phospho-D-ribitylamino)uracil phosphatase: Asuc_1975.
  Dimethylallyl diphosphate => Dimethylallyl phosphate. Dimethylallyl diphosphate + H2O <=> Dimethylallyl phosphate + Orthophosphate (R12896, EC 3.6.1.-). Catalysed by ADP-ribose diphosphatase: Asuc_0841; phosphatase NudJ: Asuc_0294.
  Prenol => Dimethylallyl phosphate. Prenol + ATP <=> Dimethylallyl phosphate + ADP (R12897, EC 2.7.1.-). Catalysed by hydroxyethylthiazole kinase: Asuc_1506.

## Compounds on the reference map, across all species
FAD; GTP; FMN; D-Ribulose 5-phosphate; Dimethylallyl diphosphate; Riboflavin; Ribitol; Reduced riboflavin; 5-Amino-6-(5'-phosphoribosylamino)uracil; 2,5-Diamino-6-(5-phospho-D-ribosylamino)pyrimidin-4(3H)-one; FADH2; Prenol; Lumichrome; Reduced FMN; Dimethylbenzimidazole; 6,7-Dimethyl-8-(D-ribityl)lumazine; 5-Amino-6-(5'-phospho-D-ribitylamino)uracil; 5-Amino-6-(1-D-ribitylamino)uracil; 7-Hydroxy-6-methyl-8-ribityllumazine; L-3,4-Dihydroxybutan-2-one 4-phosphate; 2-Amino-5-formylamino-6-(5-phospho-D-ribosylamino)pyrimidin-4(3H)-one; 2,5-Diamino-6-(5-phospho-D-ribitylamino)pyrimidin-4(3H)-one; Dimethylallyl phosphate; Prenylated FMNH2

Name of this pathway: Riboflavin metabolism - Actinobacillus succinogenes
KEGG pathway asu00740
Class: Metabolism > Metabolism of cofactors and vitamins

## Modules complete in this genome
  Riboflavin biosynthesis, plants and bacteria, GTP => riboflavin/FMN/FAD (M00125)

## Related pathways
  Pentose phosphate pathway; Pentose and glucuronate interconversions; Purine metabolism; Porphyrin metabolism; Terpenoid backbone biosynthesis
